Methanofuran biosynthesis in Methanocella paludicola SANAE

Class: Cofactor biosynthesis. Proteins placed by automatic annotation (unreviewed entries).

Member: aspartate 1-decarboxylase (EC 4.1.1.11); tyrosine decarboxylase (EC 4.1.1.25). Genes: mfnA (MCP_0399, D1YVJ9)
  L-aspartate + H(+) = beta-alanine + CO2 [RHEA:19497]
  L-tyrosine + H(+) = tyramine + CO2 [RHEA:14345]
Member: (5-formylfuran-3-yl)methyl phosphate synthase (EC 4.2.3.153). Genes: mfnB (MCP_2988, D1Z2Y8)
  2 D-glyceraldehyde 3-phosphate = 4-(hydroxymethyl)-2-furancarboxaldehyde phosphate + phosphate + 2 H2O [RHEA:43536]
